Pathways of neurodegeneration - multiple diseases - Aotus nancymaae (Ma's night monkey) (part 1 of 2)
KEGG pathway anan05022
Organism: Aotus nancymaae (Ma's night monkey) (Eukaryotes > Animals > Mammals > Primates)
Genes are placed on KEGG's reference pathway by orthology. The organism may not use every step.
Class: Human Diseases > Neurodegenerative disease

Neurodegeneration is generally defined as progressive, irreversible loss of neurons, which may affect either the peripheral or central nervous system (CNS). Neurodegenerative diseases (NDs) include highly debilitating illnesses, such as Alzheimer (AD), Parkinson disease (PD), amyotrophic lateral sclerosis, Huntington disease, spinocerebellar ataxias, and prion diseases (PrD). The hallmark event, which is thought to be at the root of these diseases, is the progressive accumulation of misfolded protein aggregates. Major basic processes include abnormal protein dynamics due to deficiency of the ubiquitin-proteosome-autophagy system, oxidative stress and free radical formation, endoplasmic reticulum stress, mitochondrial dysfunction and (secondary) disruptions of axonal transport.

Interactions and regulation (reference wiring, genes placed by orthology):
Key: -> activation, -| inhibition, => induced expression, =| repressed expression, --- binding, -+- dissociation, ..> indirect effect, -/- lost interaction, ... state change.
Protein --- UBB group (UBB, UBC, 105719658 [RP-S27Ae], 135276733 [RP-S27Ae])
PRNP -| the complex of PSMA6 group (PSMA6, PSMA4, PSMA7, PSMA8, PSMA5, PSMA1, PSMA3, PSMB6, PSMB7, PSMB3, PSMB2, PSMB5, PSMB1, PSMB4, 105722277 [PSMA6], 105710935 [PSMA7], 105728767 [PSMA1], 110569266 [PSMB2], 135270152 [PSMB5]) + PSMC2 group (PSMC2, PSMC4, PSMC6, PSMC3, PSMC5, PSMD2, PSMD1, PSMD3, PSMD9, PSMD12, PSMD11, PSMD6, PSMD7, PSMD13, PSMD4, PSMD14, PSMD8, ADRM1, SEM1, 105728210 [RPN13])
SOD1 -| the complex of PSMA6 group + PSMC2 group
SNCA -| the complex of PSMA6 group + PSMC2 group
Amyloid beta protein 40/Amyloid beta protein 42 -| the complex of PSMA6 group + PSMC2 group
HTT -| the complex of PSMA6 group + PSMC2 group
TARDBP -> PSMA6 group (indirect effect)
Amyloid beta protein 40/Amyloid beta protein 42 -> CHRM1/CHRM3/CHRM5; GRIN1 group (GRIN1, GRIN2A, GRIN2B, GRIN2C, GRIN2D)
Amyloid beta protein 40/Amyloid beta protein 42 -> GRM5 (indirect effect)
CHRM1/CHRM3/CHRM5 -> 105725245 [GNAQ]
105725245 [GNAQ] -> PLCB1 group (PLCB1, PLCB4, PLCB2, PLCB3, PLCG1)
PLCB1 group -> Diacylglycerol; D-myo-Inositol 1,4,5-trisphosphate
Diacylglycerol -> PRKCA/PRKCB/PRKCG
PRKCA/PRKCB/PRKCG -| TRPC3
D-myo-Inositol 1,4,5-trisphosphate -> ITPR1/ITPR2/ITPR3
GRM5 -> 105725245 [GNAQ]
Acetylcholine -> CHRM1/CHRM3/CHRM5
SPTBN2 -| GRM1 (phosphorylation)
GRM1 -> 105725245 [GNAQ]
UBE2L3 group (UBE2L3, UBE2L5, UBE2L6, 105713852 [UBE2L3]) --- UBB group
PRNP -> GRIN1 group (indirect effect)
PSEN1/PSEN2 -> ITPR1/ITPR2/ITPR3; RYR1/RYR2/RYR3
VAPB -| ATF6
ATF6 => DDIT3; HSPA5; XBP1
UBA1/UBA7/105705564 [UBE1] --- UBB group
L-Glutamate -> GRM5; GRIN1 group; GRIA1 group (GRIA1, GRIA2, GRIA3, GRIA4)
PDYN -> GRIN1 group
HTT -/- DLG4
DLG4 -> GRIN1 group
PRKN -> PLCB1 group
HTT -> ITPR1/ITPR2/ITPR3
ATXN2L group (ATXN2L, ATXN2, ATXN3L, ATXN3) -> ITPR1/ITPR2/ITPR3
Calcium cation -> CALML3 group (CALML3, CALML5, CALM3, CALML4, CALM1, CALML6, CALM2)
CALML3 group -> PPP3CC group (PPP3CC, PPP3CA, PPP3CB, PPP3R2, PPP3R1)
PPP3CC group -> BAD (dephosphorylation)
BAD -> 105708290 [CYC] group (105708290 [CYC], 105717753 [CYC], 105718311 [CYC], 105726165 [CYC], 105727063 [CYC], 105732154 [CYC], 135270409 [CYC], 135271980 [CYC]) (indirect effect)
105708290 [CYC] group -> CASP9
CASP9 -> CASP3
SOD1 -| HSPA5
HSPA5 -| ATF6; ERN1; EIF2AK3
ERN1 -> XBP1; TRAF2
TRAF2 -> MAP3K5; 105719320 [CASP12]
MAP3K5 -> MAP2K7
MAP2K7 -> MAPK10/MAPK8/MAPK9 (phosphorylation)
XBP1 => DDIT3
EIF2AK3 -> EIF2S1
EIF2S1 -> ATF4
ATF4 => DDIT3
SNCA -| HSPA5
Amyloid beta protein 40/Amyloid beta protein 42 -> CACNA1B group (CACNA1B, CACNA1C, CACNA1D, CACNA1F, CACNA1S); CHRNA7; FAS
FAS -> FADD
FADD -> CASP8
CASP8 -> BID
BID -> BAX; BAK1
PRNP -| CACNA1B group
HTT -| STX1A
STX1A -| CACNA1B group
PRNP -| HSPA5
HTT -> MAP3K10
MAP3K10 -> MAP2K7 (phosphorylation)
Rotenone -| ND1 group (ND1, ND2, ND3, ND4, ND4L, ND5, ND6, NDUFV1, NDUFV2, NDUFV3, NDUFA1, NDUFA2, NDUFA3, COXFA4, NDUFA7, NDUFA8, NDUFA9, NDUFA10, NDUFAB1, NDUFA11, NDUFA12, NDUFA13, NDUFB1, NDUFB2, NDUFB4, NDUFB5, NDUFB6, NDUFB7, NDUFB9, NDUFB10, NDUFB11, NDUFS1, NDUFS2, NDUFS3, NDUFS4, NDUFS6, NDUFS7, NDUFS8, NDUFC1, NDUFC2, 110568991 [NDUFA1], 105722682 [NDUFA2], 110568308 [NDUFA3], 105715306 [NDUFA7], 105726714 [NDUFAB1], 105711098 [NDUFB2], 105718780 [NDUFB8], 105715458 [NDUFC2])
FASLG -> FAS
1-Methyl-4-phenylpyridinium -| ND1 group
PINK1 -| ND1 group
SNCA -| ND1 group
TARDBP -| ND1 group
LRRK2 -> 105708290 [CYC] group (indirect effect)
HTT -/- the complex of HIP1 + IFT57/105722271 [IFT57] + CASP8
the complex of HIP1 + IFT57/105722271 [IFT57] + CASP8 -> CASP3
105719320 [CASP12] -> CASP3
Maneb -| CYTB group (CYTB, 105714482 [UQCRFS1], 105731524 [CYC1], 105727662 [QCR1], 105705476 [QCR2], 105705029 [QCR6], 110568351 [QCR7], 105710684 [QCR8], 105725803 [QCR9], 105706155 [QCR10])
SOD1 -| VDAC1/105715904 [VDAC1]; TOMM40/TOMM40L
SOD1 -> Superoxide/Hydrogen peroxide (indirect effect)
Amyloid beta protein 40/Amyloid beta protein 42 -| COX3 group (COX3, COX1, 105706430 [COX5B], 135277983 [COX7A], 110567955 [COX7C], 110568535 [COX7C], 110568740 [COX7C], 110569136 [COX7C])
HTT -| SDHA group (SDHA, SDHB, SDHC, SDHD); CYTB group
BCL2 -| VDAC1/105715904 [VDAC1]
HTRA2 -| 105708290 [CYC] group
APAF1 -> CASP9
PINK1 -/- PRKN
PRKN -/- MFN1/MFN2
Amyloid beta protein 40/Amyloid beta protein 42 -> PPID
Amyloid beta protein 40/Amyloid beta protein 42 -| HSD17B10
HSD17B10 -> VDAC1 group (VDAC1, SLC25A6, SLC25A4, SLC25A31, SLC25A5, PPIF, VDAC2, VDAC3, 105715904 [VDAC1])
VDAC1 group -> 105708290 [CYC] group (indirect effect)
PPID -> VDAC1 group
PARK7/105715048 [PARK7] -/- BCL2L1
BCL2L1 -/- BAX
BAX -> 105708290 [CYC] group (indirect effect)
PRKN -/- BAX
TNF -> TNFRSF1A/TNFRSF1B
TNFRSF1A/TNFRSF1B -> DAXX
DAXX -> MAP3K5
MAP3K5 -> MAP2K3; MAP2K6 (phosphorylation)
MAP2K3 -> MAPK11 group (MAPK11, MAPK12, MAPK13, MAPK14) (phosphorylation)
MAP2K6 -> MAPK11 group (phosphorylation)
OPTN -/- MAP1LC3C/MAP1LC3A/MAP1LC3B
NEFL -| KIF5B group (KIF5B, KIF5C, KIF5A, KLC3, KLC4, KLC2, KLC1)
the complex of TBK1 + TANK -> SMCR8 (phosphorylation)
the complex of TBK1 + TANK -/- SQSTM1
SQSTM1 -/- MAP1LC3C/MAP1LC3A/MAP1LC3B
RAB1A -/- C9orf72
C9orf72 -/- the complex of ULK1/ULK2 + ATG13 + ATG101
the complex of ULK1/ULK2 + ATG13 + ATG101 -> the complex of BECN2/BECN1 + PIK3R4 (phosphorylation)
AMBRA1 -> BECN2/BECN1 (phosphorylation)
HTT -| BECN2/BECN1
ATXN3L/ATXN3 -/- BECN2/BECN1
ALS2 -/- RAB5A
ALS2 --- RAC1
PSEN1 -> GSK3B
GSK3B -| KIF5B group (phosphorylation)
NEFM -| KIF5B group
NEFH -| KIF5B group
MTOR -| ULK1/ULK2
ATG101 -> RB1CC1 (phosphorylation)
the complex of BECN2/BECN1 + PIK3R4 + NRBF2/135273428 [NRBF2] + PIK3C3 + ATG14 -> 1-Phosphatidyl-1D-myo-inositol 3-phosphate
1-Phosphatidyl-1D-myo-inositol 3-phosphate -> WIPI1/WIPI2; ZFYVE1
ATG2A/ATG2B --- WIPI1/WIPI2
Calcium cation -> PPP3CC group; CAPN1/CAPN2
CAPN1/CAPN2 -> CDK5R1
PPP3CC group -> GSK3B
GSK3B -> MAPT (phosphorylation)
MAPT -| TUBA8; TUBB4B/TUBB1/105719975 [TUBB]
CALML3 group -> CAMK2B group (CAMK2B, CAMK2A, CAMK2G, CAMK2D, 105726635 [CAMK2])
CAMK2B group -> MAPT (phosphorylation)
CDK5R1 -> MAPT (phosphorylation)
PRNP -> GSK3B; CSNK2A2 group (CSNK2A2, CSNK2A1, CSNK2B, 105714894 [CSNK2B])
CSNK2A2 group -| KIF5B group (phosphorylation)
HTT -> MAPK10/MAPK8/MAPK9
MAPK10/MAPK8/MAPK9 -| KIF5B group (phosphorylation)
FZD7 group (FZD7, FZD1, FZD2, FZD3, FZD4, FZD5, FZD8, FZD6, FZD9, FZD10) -> DVL3/DVL2/DVL1
DVL3/DVL2/DVL1 -| GSK3B
GSK3B -| CTNNB1 (phosphorylation)
CDK5 -> MAPT (phosphorylation)
SOD1 -| DNAH10 group (DNAH10, DNAH11, DNAH9, DNAH7, DNAH12, DNAH1, DNAH3, DNAH5, DNAH8, DNAH17, DNAH6, DNAI1, DNAI2, DNAL1, DNAL4, 105720743 [DNAH], 110569221 [DNAH])
Amyloid beta protein 40/Amyloid beta protein 42 -> AGER
Amyloid beta protein 40/Amyloid beta protein 42 -> DKK2/DKK1/DKK4 (indirect effect)
DKK2/DKK1/DKK4 -| WNT1 group (WNT1, WNT2, WNT2B, WNT4, WNT5A, WNT5B, WNT6, WNT7A, WNT7B, WNT8A, WNT9B, WNT9A, WNT10B, WNT10A, WNT11, WNT16)
WNT1 group -> the complex of LRP6/LRP5/110568512 [LRP5_6] + FZD7 group
AGER -> HRAS group (HRAS, KRAS, NRAS, 105730743 [NRAS]); NOX1/CYBB/NOX4
NOX1/CYBB/NOX4 -> Superoxide
Superoxide -> RELA/NFKB1
RELA/NFKB1 => NOS2; PTGS2; TNF; IL6; IL1A/IL1B; CSF1
HRAS group -> ARAF/BRAF/RAF1
ARAF/BRAF/RAF1 -> MAP2K1/MAP2K2 (phosphorylation)
MAP2K1/MAP2K2 -> MAPK3/MAPK1 (phosphorylation)
[Protein]-N(epsilon)-(carboxymethyl)lysine/[Protein]-N(epsilon)-(carboxyethyl)lysine/[Protein]-pyrraline -> AGER

Genes:
WNT2 (105720427): wingless-type MMTV integration site family, member 2 [K00182]
WNT2B (105726973): wingless-type MMTV integration site family, member 2 [K00182]
SDHA (105707686): succinate dehydrogenase (ubiquinone) flavoprotein subunit [K00234; EC 1.3.5.1]
SDHB (105708497): succinate dehydrogenase (ubiquinone) iron-sulfur subunit [K00235; EC 1.3.5.1]
SDHC (105715311): succinate dehydrogenase (ubiquinone) cytochrome b560 subunit [K00236]
SDHD (105729614): succinate dehydrogenase (ubiquinone) membrane anchor subunit [K00237]
WNT4 (105708630): wingless-type MMTV integration site family, member 4 [K00408]
105714482: cytochrome b-c1 complex subunit Rieske, mitochondrial [K00411; EC 7.1.1.8]
CYTB (13230278): ubiquinol-cytochrome c reductase cytochrome b subunit [K00412]
105731524: ubiquinol-cytochrome c reductase cytochrome c1 subunit [K00413]
105727662: ubiquinol-cytochrome c reductase core subunit 1 [K00414]
105705476: cytochrome b-c1 complex subunit 2, mitochondrial [K00415]
105705029: ubiquinol-cytochrome c reductase subunit 6 [K00416]
110568351: cytochrome b-c1 complex subunit 7-like [K00417]
105710684: ubiquinol-cytochrome c reductase subunit 8 [K00418]
105725803: ubiquinol-cytochrome c reductase subunit 9 [K00419]
105706155: ubiquinol-cytochrome c reductase subunit 10 [K00420]
GPX7 (105705152): glutathione peroxidase [K00432; EC 1.11.1.9]
105711436: glutathione peroxidase [K00432; EC 1.11.1.9]
GPX3 (105714085): glutathione peroxidase [K00432; EC 1.11.1.9]
GPX8 (105720666): glutathione peroxidase [K00432; EC 1.11.1.9]
GPX2 (105725173): glutathione peroxidase [K00432; EC 1.11.1.9]
GPX5 (105726374): glutathione peroxidase [K00432; EC 1.11.1.9]
GPX6 (105726375): glutathione peroxidase [K00432; EC 1.11.1.9]
GPX1 (105730287): glutathione peroxidase [K00432; EC 1.11.1.9]
WNT5A (105722931): wingless-type MMTV integration site family, member 5 [K00444]
WNT5B (105733743): wingless-type MMTV integration site family, member 5 [K00444]
WNT6 (105712926): wingless-type MMTV integration site family, member 6 [K00445]
WNT7A (105730979): wingless-type MMTV integration site family, member 7 [K00572]
WNT7B (110567846): wingless-type MMTV integration site family, member 7 [K00572]
WNT8A (105704730): protein Wnt-8a [K00714]
PIK3C3 (105709033): (RefSeq) phosphatidylinositol 3-kinase catalytic subunit type 3 isoform X1 [K00914; EC 2.7.1.137]
WNT9B (105711194): wingless-type MMTV integration site family, member 9 [K01064]
WNT9A (105731063): wingless-type MMTV integration site family, member 9 [K01064]
PLCG1 (105719128): 1-phosphatidylinositol 4,5-bisphosphate phosphodiesterase gamma-1 [K01116; EC 3.1.4.11]
WNT10B (105709430): wingless-type MMTV integration site family, member 10 [K01357]
WNT10A (105712706): wingless-type MMTV integration site family, member 10 [K01357]
CAPN1 (105724346): calpain-1 [K01367; EC 3.4.22.52]
WNT11 (105729006): wingless-type MMTV integration site family, member 11 [K01384]
WNT16 (105732008): wingless-type MMTV integration site family, member 16 [K01558]
APAF1 (105728869): apoptotic protease-activating factor [K02084]
APC2 (105705869): adenomatosis polyposis coli protein [K02085]
APC (105729395): adenomatosis polyposis coli protein [K02085]
CDK5 (105710701): (RefSeq) cyclin-dependent kinase 5 [K02090; EC 2.7.11.22]
CTNNB1 (105722553): catenin beta 1 [K02105]
ATP8 (13230270): F-type H+-transporting ATPase subunit 8 [K02125]
ATP6 (13230271): F-type H+-transporting ATPase subunit a [K02126]
ATP5PB (105727937): F-type H+-transporting ATPase subunit b [K02127]
105727537: LOW QUALITY PROTEIN: ATP synthase F(0) complex subunit C1, mitochondrial-like [K02128]
ATP5MC3 (105730600): ATP synthase F(0) complex subunit C3, mitochondrial [K02128]
ATP5PF (105732668): F-type H+-transporting ATPase subunit 6 [K02131]
ATP5F1A (105708988): F-type H+-transporting ATPase subunit alpha [K02132]
ATP5F1B (105715964): F-type H+-transporting ATPase subunit beta [K02133; EC 7.1.2.2]
ATP5F1D (105705963): F-type H+-transporting ATPase subunit delta [K02134]
ATP5F1E (105727569): F-type H+-transporting ATPase subunit epsilon [K02135]
ATP5F1C (105710878): F-type H+-transporting ATPase subunit gamma [K02136]
ATP5PO (105712818): F-type H+-transporting ATPase subunit O [K02137]
ATP5PD (105718138): ATP synthase subunit d, mitochondrial [K02138]
135276359: ATP synthase subunit d, mitochondrial-like [K02138]
AXIN1 (105728349): axin 1 [K02157]
BAD (105724476): Bcl-2-antagonist of cell death [K02158]
BAX (105724093): (RefSeq) apoptosis regulator BAX isoform X1 [K02159]
BCL2 (105712961): apoptosis regulator Bcl-2 [K02161]
DKK2 (105706319): dickkopf 1/2/4 [K02165]
DKK1 (105727597): dickkopf 1/2/4 [K02165]
DKK4 (105733535): dickkopf 1/2/4 [K02165]
CALML3 (105710857): calmodulin-like protein 3 [K02183]
CALML5 (105710863): calmodulin-like protein 5 [K02183]
CALM3 (105713083): calmodulin-3 [K02183]
CALML4 (105716601): LOW QUALITY PROTEIN: calmodulin-like protein 4 [K02183]
CALM1 (105717755): calmodulin-1 [K02183]
CALML6 (105727773): calmodulin-like protein 6 isoform X1 [K02183]
CALM2 (105731825): calmodulin-2 [K02183]
CASP3 (105731015): caspase 3 [K02187; EC 3.4.22.56]
FZD2 (105711307): frizzled 2 [K02235]
COX1 (13230268): cytochrome c oxidase subunit 1 [K02256; EC 7.1.1.9]
COX3 (13230272): cytochrome c oxidase subunit 3 [K02262]
105706430: cytochrome c oxidase subunit 5b [K02265]
135277983: cytochrome c oxidase subunit 7A2, mitochondrial-like [K02270]
110567955: cytochrome c oxidase subunit 7C, mitochondrial-like [K02272]
110568535: cytochrome c oxidase subunit 7C, mitochondrial-like [K02272]
110568740: cytochrome c oxidase subunit 7C, mitochondrial-like [K02272]
110569136: cytochrome c oxidase subunit 7C, mitochondrial-like [K02272]
DAXX (105723563): death-associated protein 6 [K02308]
FZD3 (105705425): frizzled 3 [K02329]
DVL3 (105720661): segment polarity protein dishevelled [K02353]
DVL2 (105720770): segment polarity protein dishevelled [K02353]
DVL1 (105727794): segment polarity protein dishevelled [K02353]
FZD4 (105728932): frizzled 4 [K02354]
FADD (105717652): FAS-associated death domain protein [K02373]
FZD5 (105712875): frizzled 5/8 [K02375]
FZD8 (135271390): frizzled 5/8 [K02375]
FZD6 (105732756): frizzled 6 [K02376]
FZD7 (105712905): frizzled 1/7 [K02432]
FZD1 (105716230): frizzled 1/7 [K02432]
NFKB1 (105706284): nuclear factor NF-kappa-B p105 subunit [K02580]
PRKCA (105718208): protein kinase C alpha type isoform X3 [K02677; EC 2.7.11.13]
PSMA1 (105720232): 20S proteasome subunit alpha 6 [K02725; EC 3.4.25.1]
105728767: 20S proteasome subunit alpha 6 [K02725; EC 3.4.25.1]
PSMA3 (105716437): 20S proteasome subunit alpha 7 [K02727; EC 3.4.25.1]
PSMA4 (105720872): 20S proteasome subunit alpha 3 [K02728; EC 3.4.25.1]
PSMA5 (105727896): 20S proteasome subunit alpha 5 [K02729; EC 3.4.25.1]
105722277: 20S proteasome subunit alpha 1 [K02730; EC 3.4.25.1]
PSMA6 (105728536): 20S proteasome subunit alpha 1 [K02730; EC 3.4.25.1]
PSMA7 (105708804): (RefSeq) proteasome subunit alpha type-7 [K02731; EC 3.4.25.1]
105710935: proteasome subunit alpha type-7-like [K02731; EC 3.4.25.1]
PSMA8 (105713475): (RefSeq) proteasome subunit alpha-type 8 isoform X1 [K02731; EC 3.4.25.1]
PSMB1 (105726457): 20S proteasome subunit beta 6 [K02732; EC 3.4.25.1]
PSMB2 (105708476): 20S proteasome subunit beta 4 [K02734; EC 3.4.25.1]
110569266: 20S proteasome subunit beta 4 [K02734; EC 3.4.25.1]
PSMB3 (105717004): 20S proteasome subunit beta 3 [K02735; EC 3.4.25.1]
PSMB4 (105724175): 20S proteasome subunit beta 7 [K02736; EC 3.4.25.1]
PSMB5 (105727123): 20S proteasome subunit beta 5 [K02737; EC 3.4.25.1]
135270152: 20S proteasome subunit beta 5 [K02737; EC 3.4.25.1]
PSMB6 (105722842): 20S proteasome subunit beta 1 [K02738; EC 3.4.25.1]
PSMB7 (105721216): 20S proteasome subunit beta 2 [K02739; EC 3.4.25.1]
HRAS (105719851): (RefSeq) GTPase HRas [K02833]
FZD9 (105714902): frizzled 9/10 [K02842]
FZD10 (105719709): frizzled 9/10 [K02842]
105719658: ubiquitin-ribosomal protein eS31 fusion protein-like [K02977]
135276733: ubiquitin-ribosomal protein eS31 fusion protein-like [K02977]
PSMD2 (105720775): 26S proteasome regulatory subunit N1 [K03028]
PSMD4 (135272278): 26S proteasome regulatory subunit N10 [K03029]
PSMD14 (105708870): 26S proteasome regulatory subunit N11 [K03030]
PSMD8 (105706081): 26S proteasome regulatory subunit N12 [K03031]
PSMD1 (105704733): 26S proteasome regulatory subunit N2 [K03032]
PSMD3 (105717035): 26S proteasome regulatory subunit N3 [K03033]
PSMD12 (105718215): 26S proteasome regulatory subunit N5 [K03035]
PSMD11 (105715063): 26S proteasome regulatory subunit N6 [K03036]
PSMD6 (105728969): 26S proteasome regulatory subunit N7 [K03037]
PSMD7 (105706857): 26S proteasome regulatory subunit N8 [K03038]
PSMD13 (105719839): 26S proteasome regulatory subunit N9 [K03039]
PSMC2 (105720169): 26S proteasome regulatory subunit T1 [K03061]
PSMC4 (105723409): 26S proteasome regulatory subunit T3 [K03063]
PSMC6 (105716417): 26S proteasome regulatory subunit T4 [K03064]
PSMC3 (105717351): 26S proteasome regulatory subunit T5 [K03065]
PSMC5 (105711219): 26S proteasome regulatory subunit T6 [K03066]
LRP6 (105704814): (RefSeq) low-density lipoprotein receptor-related protein 6 isoform X1 [K03068]
LRP5 (105717638): (RefSeq) low-density lipoprotein receptor-related protein 5 isoform X2 [K03068]
110568512: low-density lipoprotein receptor-related protein 6-like [K03068]
FRAT1 (105708138): proto-oncogene FRAT1 [K03069]
GSK3B (105725013): glycogen synthase kinase 3 beta [K03083; EC 2.7.11.26]
105718524: frequently rearranged in advanced T-cell lymphomas 2 [K03096]
FRAT2 (135273939): frequently rearranged in advanced T-cell lymphomas 2 [K03096]
CSNK2A2 (105713862): casein kinase II subunit alpha [K03097; EC 2.7.11.1]
CSNK2A1 (105719276): casein kinase II subunit alpha [K03097; EC 2.7.11.1]
CSNK2B (105706346): casein kinase II subunit beta [K03115]
105714894: casein kinase II subunit beta [K03115]
TNF (105706401): tumor necrosis factor superfamily, member 2 [K03156]
TNFRSF1A (105719741): tumor necrosis factor receptor superfamily member 1A [K03158]
TRAF2 (105712159): TNF receptor-associated factor 2 [K03173; EC 2.3.2.27]
105705564: ubiquitin-activating enzyme E1 [K03178; EC 6.2.1.45]
UBA1 (105734538): ubiquitin-activating enzyme E1 [K03178; EC 6.2.1.45]
WNT1 (105709432): wingless-type MMTV integration site family, member 1 [K03209]
EIF2S1 (105707193): (RefSeq) eukaryotic translation initiation factor 2 subunit 1 [K03237]
CAT (105717268): catalase [K03781; EC 1.11.1.6]
CAPN2 (105722301): calpain-2 [K03853; EC 3.4.22.53]
ND1 (13230279): NADH-ubiquinone oxidoreductase chain 1 [K03878; EC 7.1.1.2]
ND2 (13230267): NADH-ubiquinone oxidoreductase chain 2 [K03879; EC 7.1.1.2]
ND3 (13230273): NADH-ubiquinone oxidoreductase chain 3 [K03880; EC 7.1.1.2]
ND4 (13230275): NADH-ubiquinone oxidoreductase chain 4 [K03881; EC 7.1.1.2]
ND4L (13230274): NADH-ubiquinone oxidoreductase chain 4L [K03882; EC 7.1.1.2]
ND5 (13230276): NADH-ubiquinone oxidoreductase chain 5 [K03883; EC 7.1.1.2]
ND6 (13230277): NADH-ubiquinone oxidoreductase chain 6 [K03884; EC 7.1.1.2]
NDUFS1 (105712845): NADH dehydrogenase (ubiquinone) Fe-S protein 1 [K03934; EC 7.1.1.2]
NDUFS2 (105715319): NADH dehydrogenase (ubiquinone) Fe-S protein 2 [K03935; EC 7.1.1.2]
NDUFS3 (105717357): NADH dehydrogenase (ubiquinone) Fe-S protein 3 [K03936; EC 7.1.1.2]
NDUFS4 (105715279): NADH dehydrogenase (ubiquinone) Fe-S protein 4 [K03937]
NDUFS6 (105733058): NADH dehydrogenase (ubiquinone) Fe-S protein 6 [K03939]
NDUFS7 (105705995): NADH dehydrogenase (ubiquinone) Fe-S protein 7 [K03940; EC 7.1.1.2]
NDUFS8 (105717665): NADH dehydrogenase (ubiquinone) Fe-S protein 8 [K03941; EC 7.1.1.2]
NDUFV1 (105717626): NADH dehydrogenase (ubiquinone) flavoprotein 1 [K03942; EC 7.1.1.2]
NDUFV2 (105713201): NADH dehydrogenase (ubiquinone) flavoprotein 2 [K03943; EC 7.1.1.2]
NDUFV3 (105711996): NADH dehydrogenase (ubiquinone) flavoprotein 3 [K03944]
NDUFA1 (105733324): NADH dehydrogenase (ubiquinone) 1 alpha subcomplex subunit 1 [K03945]
110568991: NADH dehydrogenase (ubiquinone) 1 alpha subcomplex subunit 1 [K03945]
105722682: NADH dehydrogenase (ubiquinone) 1 alpha subcomplex subunit 2 [K03946]
NDUFA2 (105728415): NADH dehydrogenase (ubiquinone) 1 alpha subcomplex subunit 2 [K03946]
NDUFA3 (105732520): NADH dehydrogenase (ubiquinone) 1 alpha subcomplex subunit 3 [K03947]
110568308: NADH dehydrogenase (ubiquinone) 1 alpha subcomplex subunit 3 [K03947]
COXFA4 (105716168): cytochrome c oxidase subunit NDUFA4 [K03948]
NDUFA7 (105706101): NADH dehydrogenase (ubiquinone) 1 alpha subcomplex subunit 7 [K03951]
105715306: NADH dehydrogenase (ubiquinone) 1 alpha subcomplex subunit 7 [K03951]
NDUFA8 (105721237): NADH dehydrogenase (ubiquinone) 1 alpha subcomplex subunit 8 [K03952]
NDUFA9 (105727533): NADH dehydrogenase (ubiquinone) 1 alpha subcomplex subunit 9 [K03953]
NDUFA10 (105725848): NADH dehydrogenase (ubiquinone) 1 alpha subcomplex subunit 10 [K03954]
NDUFAB1 (105725604): NADH dehydrogenase (ubiquinone) 1 alpha/beta subcomplex 1, acyl-carrier protein [K03955]
105726714: NADH dehydrogenase (ubiquinone) 1 alpha/beta subcomplex 1, acyl-carrier protein [K03955]
